Iron-sulfur cluster biosynthesis in Vittaforma corneae ATCC 50505

Class: Cofactor biosynthesis. Proteins placed by automatic annotation (unreviewed entries).

Other members. Genes: VICG_01252 (L2GLI5)
